FAD biosynthesis in Vibrio cholerae O1 biovar El Tor str. N16961

Class: Cofactor biosynthesis. Proteins placed by automatic annotation (unreviewed entries).

Sub-pathway: FAD from FMN
Step 1 of 1: FAD synthase (EC 2.7.7.2); riboflavin kinase (EC 2.7.1.26). Genes: VC_0681 (Q9KU48)
  FMN + ATP + H(+) = FAD + diphosphate [RHEA:17237]
  riboflavin + ATP = FMN + ADP + H(+) [RHEA:14357]
